Organism: Solitalea koreensis. Proteins placed by automatic annotation (unreviewed entries).

Sub-pathway: iminoaspartate from L-aspartate (oxidase route)
Step 1 of 1: L-aspartate oxidase (EC 1.4.3.16). Genes: SAMN06265350_103119 (A0A521C1R8)
  L-aspartate + O2 = iminosuccinate + H2O2 [RHEA:25876]

Sub-pathway: quinolinate from L-kynurenine
Step 1 of 3: kynurenine 3-monooxygenase (EC 1.14.13.9). Genes: kmo (SAMN06265350_102122, A0A521BDP0)
  L-kynurenine + NADPH + O2 + H(+) = 3-hydroxy-L-kynurenine + NADP(+) + H2O [RHEA:20545]
Step 2 of 3: kynureninase (EC 3.7.1.3). Genes: kynU (SAMN06265350_102121, A0A521BDN2)
  3-hydroxy-L-kynurenine + H2O = 3-hydroxyanthranilate + L-alanine + H(+) [RHEA:25143]
  L-kynurenine + H2O = anthranilate + L-alanine + H(+) [RHEA:16813]
Step 3 of 3: 3-hydroxyanthranilate 3,4-dioxygenase (EC 1.13.11.6). Genes: nbaC (SAMN06265350_102119, A0A521BDU6)
  3-hydroxyanthranilate + O2 = (2Z,4Z)-2-amino-3-carboxymuconate 6-semialdehyde [RHEA:17953]

Sub-pathway: quinolinate from iminoaspartate
Step 1 of 1: quinolinate synthase (EC 2.5.1.72). Genes: nadA (SAMN06265350_103118, A0A521C3L9)
  iminosuccinate + dihydroxyacetone phosphate = quinolinate + phosphate + 2 H2O + H(+) [RHEA:25888]

Sub-pathway: nicotinate D-ribonucleotide from quinolinate
Step 1 of 1: nicotinate-nucleotide diphosphorylase (carboxylating) (EC 2.4.2.19). Genes: SAMN06265350_10942 (A0A521DXH1)
  nicotinate beta-D-ribonucleotide + CO2 + diphosphate = quinolinate + 5-phospho-alpha-D-ribose 1-diphosphate + 2 H(+) [RHEA:12733]

Sub-pathway: deamido-NAD(+) from nicotinate D-ribonucleotide
Step 1 of 1: nicotinate-nucleotide adenylyltransferase (EC 2.7.7.18). Genes: nadD (SAMN06265350_101504, A0A521AYU0)
  nicotinate beta-D-ribonucleotide + ATP + H(+) = deamido-NAD(+) + diphosphate [RHEA:22860]

Sub-pathway: NAD(+) from deamido-NAD(+) (L-Gln route)
Step 1 of 1: NAD(+) synthase (glutamine-hydrolyzing) (EC 6.3.5.1). Genes: nadE (SAMN06265350_101383, A0A521ASX5)
  deamido-NAD(+) + L-glutamine + ATP + H2O = L-glutamate + AMP + diphosphate + NAD(+) + H(+) [RHEA:24384]

Pathway: NAD(+) biosynthesis (cofactor biosynthesis) in Solitalea koreensis.
